Organism: Bipolaris maydis C5. Proteins placed by automatic annotation (unreviewed entries).

Other members. Genes: COCHEDRAFT_1087225 (M2VAX7)

Pathway: iron-sulfur cluster biosynthesis (cofactor biosynthesis) in Bipolaris maydis C5.
